# Fatty acid biosynthesis - Anoxybacillus dikiliensis
KEGG pathway anox00061
Organism: Anoxybacillus dikiliensis (Prokaryotes > Bacteria > Bacilli > Anoxybacillus)
Projected from a reference pathway through KEGG orthologs, so not all of it need apply to this organism.
Only part of this genome's gene assignments is listed here.
Class: Metabolism > Lipid metabolism

Reactions:
* Acetyl-[acyl-carrier protein] + Malonyl-[acyl-carrier protein] => Acetoacetyl-[acp]. Acetyl-[acyl-carrier protein] + Malonyl-[acyl-carrier protein] <=> Acetoacetyl-[acp] + CO2 + Acyl-carrier protein (R04355, EC 2.3.1.179). Catalysed by 3-oxoacyl-[acyl-carrier-protein] synthase II: fabF (ACPF7I_03370).
* But-2-enoyl-[acyl-carrier protein] <=> Butyryl-[acp]. Butyryl-[acp] + NAD+ <=> But-2-enoyl-[acyl-carrier protein] + NADH + H+ (R04429, EC 1.3.1.9). Catalysed by enoyl-[acyl-carrier protein] reductase I: fabI (ACPF7I_03530).
* But-2-enoyl-[acyl-carrier protein] <=> Butyryl-[acp]. Butyryl-[acp] + NADP+ <=> But-2-enoyl-[acyl-carrier protein] + NADPH + H+ (R04430, EC 1.3.1.10). Catalysed by enoyl-[acyl-carrier protein] reductase I: fabI.
* Butyryl-[acp] + Malonyl-[acyl-carrier protein] => 3-Oxohexanoyl-[acp]. Butyryl-[acp] + Malonyl-[acyl-carrier protein] <=> 3-Oxohexanoyl-[acp] + CO2 + Acyl-carrier protein (R04952, EC 2.3.1.179). Catalysed by 3-oxoacyl-[acyl-carrier-protein] synthase II: fabF.
* trans-Hex-2-enoyl-[acp] <=> Hexanoyl-[acp]. Hexanoyl-[acp] + NAD+ <=> trans-Hex-2-enoyl-[acp] + NADH + H+ (R04955, EC 1.3.1.9). Catalysed by enoyl-[acyl-carrier protein] reductase I: fabI.
* trans-Hex-2-enoyl-[acp] <=> Hexanoyl-[acp]. Hexanoyl-[acp] + NADP+ <=> trans-Hex-2-enoyl-[acp] + NADPH + H+ (R04956, EC 1.3.1.10). Catalysed by enoyl-[acyl-carrier protein] reductase I: fabI.
* Hexanoyl-[acp] + Malonyl-[acyl-carrier protein] => 3-Oxooctanoyl-[acp]. Hexanoyl-[acp] + Malonyl-[acyl-carrier protein] <=> 3-Oxooctanoyl-[acp] + CO2 + Acyl-carrier protein (R04957, EC 2.3.1.179). Catalysed by 3-oxoacyl-[acyl-carrier-protein] synthase II: fabF.
* trans-Oct-2-enoyl-[acp] <=> Octanoyl-[acp]. Octanoyl-[acp] + NAD+ <=> trans-Oct-2-enoyl-[acp] + NADH + H+ (R04958, EC 1.3.1.9). Catalysed by enoyl-[acyl-carrier protein] reductase I: fabI.
* trans-Oct-2-enoyl-[acp] <=> Octanoyl-[acp]. Octanoyl-[acp] + NADP+ <=> trans-Oct-2-enoyl-[acp] + NADPH + H+ (R04959, EC 1.3.1.10). Catalysed by enoyl-[acyl-carrier protein] reductase I: fabI.
* Octanoyl-[acp] + Malonyl-[acyl-carrier protein] => 3-Oxodecanoyl-[acp]. Octanoyl-[acp] + Malonyl-[acyl-carrier protein] <=> 3-Oxodecanoyl-[acp] + CO2 + Acyl-carrier protein (R04960, EC 2.3.1.179). Catalysed by 3-oxoacyl-[acyl-carrier-protein] synthase II: fabF.
* trans-Dec-2-enoyl-[acp] <=> Decanoyl-[acp]. Decanoyl-[acp] + NAD+ <=> trans-Dec-2-enoyl-[acp] + NADH + H+ (R04961, EC 1.3.1.9). Catalysed by enoyl-[acyl-carrier protein] reductase I: fabI.
* trans-Dec-2-enoyl-[acp] <=> Decanoyl-[acp]. Decanoyl-[acp] + NADP+ <=> trans-Dec-2-enoyl-[acp] + NADPH + H+ (R04962, EC 1.3.1.10). Catalysed by enoyl-[acyl-carrier protein] reductase I: fabI.
* Decanoyl-[acp] + Malonyl-[acyl-carrier protein] => 3-Oxododecanoyl-[acp]. Decanoyl-[acp] + Malonyl-[acyl-carrier protein] <=> 3-Oxododecanoyl-[acp] + CO2 + Acyl-carrier protein (R04963, EC 2.3.1.179). Catalysed by 3-oxoacyl-[acyl-carrier-protein] synthase II: fabF.
* trans-Dodec-2-enoyl-[acp] <=> Dodecanoyl-[acyl-carrier protein]. Dodecanoyl-[acyl-carrier protein] + NAD+ <=> trans-Dodec-2-enoyl-[acp] + NADH + H+ (R04724, EC 1.3.1.9). Catalysed by enoyl-[acyl-carrier protein] reductase I: fabI.
* trans-Dodec-2-enoyl-[acp] <=> Dodecanoyl-[acyl-carrier protein]. Dodecanoyl-[acyl-carrier protein] + NADP+ <=> trans-Dodec-2-enoyl-[acp] + NADPH + H+ (R04725, EC 1.3.1.10). Catalysed by enoyl-[acyl-carrier protein] reductase I: fabI.
* Dodecanoyl-[acyl-carrier protein] + Malonyl-[acyl-carrier protein] => 3-Oxotetradecanoyl-[acp]. Dodecanoyl-[acyl-carrier protein] + Malonyl-[acyl-carrier protein] <=> 3-Oxotetradecanoyl-[acp] + CO2 + Acyl-carrier protein (R04726, EC 2.3.1.179). Catalysed by 3-oxoacyl-[acyl-carrier-protein] synthase II: fabF.
* trans-Tetradec-2-enoyl-[acp] <=> Tetradecanoyl-[acp]. Tetradecanoyl-[acp] + NAD+ <=> trans-Tetradec-2-enoyl-[acp] + NADH + H+ (R04966, EC 1.3.1.9). Catalysed by enoyl-[acyl-carrier protein] reductase I: fabI.
* trans-Tetradec-2-enoyl-[acp] <=> Tetradecanoyl-[acp]. Tetradecanoyl-[acp] + NADP+ <=> trans-Tetradec-2-enoyl-[acp] + NADPH + H+ (R04967, EC 1.3.1.10). Catalysed by enoyl-[acyl-carrier protein] reductase I: fabI.
* Tetradecanoyl-[acp] + Malonyl-[acyl-carrier protein] => 3-Oxohexadecanoyl-[acp]. Tetradecanoyl-[acp] + Malonyl-[acyl-carrier protein] <=> 3-Oxohexadecanoyl-[acp] + CO2 + Acyl-carrier protein (R04968, EC 2.3.1.179). Catalysed by 3-oxoacyl-[acyl-carrier-protein] synthase II: fabF.
* trans-Hexadec-2-enoyl-[acp] <=> Hexadecanoyl-[acp]. Hexadecanoyl-[acp] + NAD+ <=> trans-Hexadec-2-enoyl-[acp] + NADH + H+ (R04969, EC 1.3.1.9). Catalysed by enoyl-[acyl-carrier protein] reductase I: fabI.
* trans-Hexadec-2-enoyl-[acp] <=> Hexadecanoyl-[acp]. Hexadecanoyl-[acp] + NADP+ <=> trans-Hexadec-2-enoyl-[acp] + NADPH + H+ (R04970, EC 1.3.1.10). Catalysed by enoyl-[acyl-carrier protein] reductase I: fabI.
* Acetyl-CoA <=> Malonyl-CoA. ATP + Acetyl-CoA + HCO3- <=> ADP + Orthophosphate + Malonyl-CoA (R00742, EC 6.4.1.2). Catalysed by acetyl-CoA carboxylase, biotin carboxylase subunit: accC (ACPF7I_09530).
* Acyl-[acyl-carrier protein] + Malonyl-[acyl-carrier protein] => 3-Oxoacyl-[acyl-carrier protein]. Acyl-[acyl-carrier protein] + Malonyl-[acyl-carrier protein] <=> 3-Oxoacyl-[acyl-carrier protein] + CO2 + Acyl-carrier protein (R02768, EC 2.3.1.179). Catalysed by 3-oxoacyl-[acyl-carrier-protein] synthase II: fabF.
* trans-2,3-Dehydroacyl-[acyl-carrier protein] <=> Acyl-[acyl-carrier protein]. Acyl-[acyl-carrier protein] + NAD+ <=> trans-2,3-Dehydroacyl-[acyl-carrier protein] + NADH + H+ (R01403, EC 1.3.1.9). Catalysed by enoyl-[acyl-carrier protein] reductase I: fabI.
* trans-2,3-Dehydroacyl-[acyl-carrier protein] <=> Acyl-[acyl-carrier protein]. Acyl-[acyl-carrier protein] + NADP+ <=> trans-2,3-Dehydroacyl-[acyl-carrier protein] + NADPH + H+ (R01404, EC 1.3.1.10). Catalysed by enoyl-[acyl-carrier protein] reductase I: fabI.
* Hexadecanoyl-[acp] + Malonyl-[acyl-carrier protein] => 3-Oxostearoyl-[acp]. Hexadecanoyl-[acp] + Malonyl-[acyl-carrier protein] <=> 3-Oxostearoyl-[acp] + Acyl-carrier protein + CO2 (R07762, EC 2.3.1.179). Catalysed by 3-oxoacyl-[acyl-carrier-protein] synthase II: fabF.
* (2E)-Octadecenoyl-[acp] <=> Octadecanoyl-[acyl-carrier protein]. (2E)-Octadecenoyl-[acp] + NADH + H+ <=> Octadecanoyl-[acyl-carrier protein] + NAD+ (R07765, EC 1.3.1.9). Catalysed by enoyl-[acyl-carrier protein] reductase I: fabI.
